Organism: Fragaria vesca
Source: MapMan bin assignment (PLAZA 5.0)

Genes assigned to this bin (1):
- FvH4_4g31080

MapMan bin: Cell wall organisation > sporopollenin > biosynthesis > long-chain fatty acid hydroxylase
Identifier: 21.8.1.8
Parent bin: Cell wall organisation > sporopollenin > biosynthesis
